Receptor: CG42613
Organism: Drosophila melanogaster

Ligands in cell-cell communication lists:
- CG31954: listed by FlyPhoneDB2; other; moderate rank; prediction
- Sems (Seminase): listed by FlyPhoneDB2; other; moderate rank; prediction